One subsystem of EMBL GEMs Parvularcula oceani JLT2013, a genome-scale metabolic model of Parvularcula oceani JLT2013: 7 reactions and 2 genes.
The model file names no subsystems; reactions are grouped by the subsystem or pathway that their identifiers have in BiGG, VMH, KEGG or MetaCyc, so a group may be only a fragment of its pathway.

- Flavin adenine dinucleotide reduced + O2 + 4-Hydroxyphenylacetate -> Flavin adenine dinucleotide oxidized + H2O + 3-4-Dihydroxyphenylacetate in the cytosol. 4 hydroxyphenylacetate 3 monooxygenase FADH2 (EC 1.14.14.9), no gene assigned.
- O2 + 3-4-Dihydroxyphenylacetate -> H+ + 2-Hydroxy-5-carboxymethylmuconate-Semialdehyde in the cytosol. 3 4 dihydroxyphenylacetate 2 3 dioxygenase (EC 1.13.11.15), no gene assigned.
- H2O + Nicotinamide adenine dinucleotide + 2-Hydroxy-5-carboxymethylmuconate-Semialdehyde -> 2 H+ + Nicotinamide adenine dinucleotide - reduced + 5-Carboxymethyl-2-hydroxymuconate in the cytosol. 4 carboxy 2 hydroxymuconate 6 semialdehyde dehydrogenase (EC 1.2.1.60), no gene assigned.
- 5-Carboxymethyl-2-hydroxymuconate -> 5-Carboxy-2-oxohept-3-enedioate in the cytosol. 5 carboxymethyl 2 hydroxymuconate delta isomerase (EC 5.3.3.10), no gene assigned.
- H+ + 5-Carboxy-2-oxohept-3-enedioate -> CO2 + 2-Hydroxyhepta-2-4-dienedioate in the cytosol. 5 carboxy 2 oxohept 3 enedioate decarboxylation, encoded by WP_031554898.1 or WP_031555390.1.
- H2O + 2-Hydroxyhepta-2-4-dienedioate -> 4-Hydroxy-2-ketopimelate in the cytosol. 2hh24dd hydratase, no gene assigned.
- 4-Hydroxy-2-ketopimelate -> Pyruvate + Succinic semialdehyde in the cytosol. 4h2kpi Lyase (EC 4.1.2.52), no gene assigned.

Subsystem: 4 hydroxyphenylacetate catabolism